A KEGG organism pathway
Organism: Jeotgalibaca arthritidis (Prokaryotes > Bacteria > Bacilli > Jeotgalibaca)
Genes are placed on KEGG's reference pathway by orthology. The organism may not use every step.

Genes:
G7057_07015: undecaprenyl/decaprenyl-phosphate alpha-N-acetylglucosaminyl 1-phosphate transferase [K02851; EC 2.7.8.33, 2.7.8.35]

The pathway described above: O-Antigen repeat unit biosynthesis - Jeotgalibaca arthritidis
KEGG pathway jar00542
Class: Metabolism > Glycan biosynthesis and metabolism

O-antigen is a repetitive glycan polymer synthesized as the most variable part in the lipopolysaccharide (LPS) biosynthesis (map00541). Structural diversity of O-antigen repeat units results from genetic diversity as summarized here for completely sequenced Escherichia coli genomes, many of which are for pathogenic strains.
